# RNA biosynthesis > RNA polymerase II-dependent transcription > transcription initiation > SNAP snRNA transcription factor complex > component SNAPC1

Organism: Oryza sativa ssp. japonica
Source: MapMan bin assignment (PLAZA 5.0)

Genes assigned to this bin (1):
- LOC4348989 (uncharacterized LOC4348989)

Identifier: 15.3.3.7.1
Parent bin: RNA biosynthesis > RNA polymerase II-dependent transcription > transcription initiation > SNAP snRNA transcription factor complex
